Organism: Pseudarthrobacter phenanthrenivorans Sphe3. Proteins placed by automatic annotation (unreviewed entries).

Sub-pathway: D-glyceraldehyde 3-phosphate and glycerone phosphate from D-glucose
Step 3 of 4: 6-phosphofructokinase (EC 2.7.1.11). Genes: pfkA (Asphe3_28480, F0MAN0)
  beta-D-fructose 6-phosphate + ATP = beta-D-fructose 1,6-bisphosphate + ADP + H(+) [RHEA:16109]
Step 4 of 4: fructose-bisphosphate aldolase (EC 4.1.2.13). Genes: Asphe3_05500 (F0MAT5)
  beta-D-fructose 1,6-bisphosphate = D-glyceraldehyde 3-phosphate + dihydroxyacetone phosphate [RHEA:14729]

Sub-pathway: D-glyceraldehyde 3-phosphate from glycerone phosphate
Step 1 of 1: triose-phosphate isomerase (EC 5.3.1.1). Genes: Asphe3_20000 (F0M203), tpiA (Asphe3_18080, F0MBN1)
  D-glyceraldehyde 3-phosphate = dihydroxyacetone phosphate [RHEA:18585]

Sub-pathway: pyruvate from D-glyceraldehyde 3-phosphate
Step 2 of 5: phosphoglycerate kinase (EC 2.7.2.3). Genes: pgk (Asphe3_18070, F0MBN0)
  (2R)-3-phosphoglycerate + ATP = (2R)-3-phospho-glyceroyl phosphate + ADP [RHEA:14801]
Step 3 of 5: phosphoglycerate mutase (2,3-diphosphoglycerate-dependent) (EC 5.4.2.11); phosphoglycerate mutase (2,3-diphosphoglycerate-independent) (EC 5.4.2.12). Genes: gpmA (Asphe3_07600, F0M180)
  (2R)-2-phosphoglycerate = (2R)-3-phosphoglycerate [RHEA:15901]
Step 4 of 5: phosphopyruvate hydratase (EC 4.2.1.11). Genes: eno (Asphe3_11790, F0M4W4)
  (2R)-2-phosphoglycerate = phosphoenolpyruvate + H2O [RHEA:10164]
Step 5 of 5: pyruvate kinase (EC 2.7.1.40). Genes: Asphe3_16730 (F0MAG6)
  pyruvate + ATP = phosphoenolpyruvate + ADP + H(+) [RHEA:18157]

Pathway: glycolysis (carbohydrate degradation) in Pseudarthrobacter phenanthrenivorans Sphe3.
